1,6-anhydro-N-acetylmuramate degradation in Prauserella flavalba

Class: Amino-sugar metabolism. Proteins placed by automatic annotation (unreviewed entries).

Member: anhydro-N-acetylmuramic acid kinase (EC 2.7.1.170). Genes: anmK (BA062_28800, A0A318LDT3)
  1,6-anhydro-N-acetyl-beta-muramate + ATP + H2O = N-acetyl-D-muramate 6-phosphate + ADP + H(+) [RHEA:24952]
